Organism: Zygotorulaspora mrakii. Proteins placed by automatic annotation (unreviewed entries).

Sub-pathway: IMP from 5-formamido-1-(5-phospho-D-ribosyl)imidazole-4-carboxamide
Step 1 of 1: IMP cyclohydrolase (EC 3.5.4.10); phosphoribosylaminoimidazolecarboxamide formyltransferase (EC 2.1.2.3). Genes: HG535_0D02770 (A0A7H9B3R2)
  IMP + H2O = 5-formamido-1-(5-phospho-D-ribosyl)imidazole-4-carboxamide [RHEA:18445]
  (6R)-10-formyltetrahydrofolate + 5-amino-1-(5-phospho-beta-D-ribosyl)imidazole-4-carboxamide = 5-formamido-1-(5-phospho-D-ribosyl)imidazole-4-carboxamide + (6S)-5,6,7,8-tetrahydrofolate [RHEA:22192]

Sub-pathway: N(1)-(5-phospho-D-ribosyl)glycinamide from 5-phospho-alpha-D-ribose 1-diphosphate
Step 1 of 2: amidophosphoribosyltransferase (EC 2.4.2.14). Genes: HG535_0E00430 (A0A7H9B4Q7)
  5-phospho-beta-D-ribosylamine + L-glutamate + diphosphate = 5-phospho-alpha-D-ribose 1-diphosphate + L-glutamine + H2O [RHEA:14905]

Sub-pathway: N(2)-formyl-N(1)-(5-phospho-D-ribosyl)glycinamide from N(1)-(5-phospho-D-ribosyl)glycinamide (10-formyl THF route)
Step 1 of 1: phosphoribosylglycinamide formyltransferase 1 (EC 2.1.2.2). Genes: HG535_0D04750 (A0A7H9B2W3)
  N(1)-(5-phospho-beta-D-ribosyl)glycinamide + (6R)-10-formyltetrahydrofolate = N(2)-formyl-N(1)-(5-phospho-beta-D-ribosyl)glycinamide + (6S)-5,6,7,8-tetrahydrofolate + H(+) [RHEA:15053]

Sub-pathway: 5-amino-1-(5-phospho-D-ribosyl)imidazole from N(2)-formyl-N(1)-(5-phospho-D-ribosyl)glycinamide
Step 1 of 2: phosphoribosylformylglycinamidine synthase (EC 6.3.5.3). Genes: HG535_0F01550 (A0A7H9B5K8)
  N(2)-formyl-N(1)-(5-phospho-beta-D-ribosyl)glycinamide + L-glutamine + ATP + H2O = 2-formamido-N(1)-(5-O-phospho-beta-D-ribosyl)acetamidine + L-glutamate + ADP + phosphate + H(+) [RHEA:17129]
Step 2 of 2: phosphoribosylformylglycinamidine cyclo-ligase (EC 6.3.3.1); phosphoribosylamine--glycine ligase (EC 6.3.4.13). Genes: HG535_0G04900 (A0A7H9B7M1)
  2-formamido-N(1)-(5-O-phospho-beta-D-ribosyl)acetamidine + ATP = 5-amino-1-(5-phospho-beta-D-ribosyl)imidazole + ADP + phosphate + H(+) [RHEA:23032]
  5-phospho-beta-D-ribosylamine + glycine + ATP = N(1)-(5-phospho-beta-D-ribosyl)glycinamide + ADP + phosphate + H(+) [RHEA:17453]

Sub-pathway: 5-amino-1-(5-phospho-D-ribosyl)imidazole-4-carboxylate from 5-amino-1-(5-phospho-D-ribosyl)imidazole (carboxylase route)
Step 1 of 1: phosphoribosylaminoimidazole carboxylase (EC 4.1.1.21). Genes: HG535_0C04380 (A0A7H9B128)
  5-amino-1-(5-phospho-D-ribosyl)imidazole-4-carboxylate + H(+) = 5-amino-1-(5-phospho-beta-D-ribosyl)imidazole + CO2 [RHEA:10792]

Sub-pathway: 5-amino-1-(5-phospho-D-ribosyl)imidazole-4-carboxamide from 5-amino-1-(5-phospho-D-ribosyl)imidazole-4-carboxylate
Step 2 of 2: adenylosuccinate lyase (EC 4.3.2.2). Genes: HG535_0F01800 (A0A7H9B6V0)
  N(6)-(1,2-dicarboxyethyl)-AMP = fumarate + AMP [RHEA:16853]
  (2S)-2-[5-amino-1-(5-phospho-beta-D-ribosyl)imidazole-4-carboxamido]succinate = 5-amino-1-(5-phospho-beta-D-ribosyl)imidazole-4-carboxamide + fumarate [RHEA:23920]

Not placed at a step:
Other members. Genes: HG535_0C02590 (A0A7H9B0B3)

Pathway: IMP biosynthesis via de novo pathway (purine metabolism) in Zygotorulaspora mrakii.
